Organism: Mus musculus (translated from human by orthology)
Evidence: text mining, prediction, high-throughput screens or automatic expansion of pathway diagrams; not curated as such by hand

Text-mined or predicted regulation:
Transcription factors without a cited paper, each regulates transcription of [this gene product]: Ctcf, Egr1, Ets1, Fos, Hnf4a, Stat1, Znf263 [PAZAR, DoRothEA confidence D]; E2f1 [RegNetwork, TRED, DoRothEA confidence D]; Gata1, Gata2 [ENCODE-proximal]

Target: Pdzk1ip1
Identifier: Q9CQH0
Protein name: PDZK1-interacting protein 1